Organism: Triticum urartu

Inferred computationally, by protein orthology, from the curated rice pathway; names of forms and residue numbers follow that pathway's proteins.

Steps in order:

Step 1. glutamate-1-semialdehyde 2,1-aminomutase
glutamate-1-semialdehyde => 5-amino-levulinate
Compartment: plastid stroma
Enzyme or catalyst: LOC125518296, glutamate-1-semialdehyde 2,1-aminomutase activity (EC 5.4.3.8)
Where:
  glutamate-1-semialdehyde = (S)-4-amino-5-oxopentanoic acid
  5-amino-levulinate = 5-ammoniolevulinate
Followed by: step 2

Step 2. porphobilinogen synthase
2 5-amino-levulinate => PBG + 2 H2O
Compartment: plastid stroma
Enzyme or catalyst: LOC125523710, porphobilinogen synthase activity (EC 4.2.1.24)
Where:
  PBG = porphobilinogen(1-)
Followed by: step 3

Step 3. hydroxymethylbilane synthase
4 PBG + H2O => 4 NH3 + HMBL
Compartment: plastid stroma
Enzyme or catalyst: HEMC, hydroxymethylbilane synthase activity (EC 2.5.1.61)
Where:
  HMBL = preuroporphyrinogen(8-)
Followed by: step 4

Step 4. uroporphyrinogen-III synthase
HMBL => H2O + uroporphyrinogen-III
Compartment: plastid stroma
Enzyme or catalyst: HEMD, uroporphyrinogen-III synthase activity (EC 4.2.1.75)

Members (4): HEMC, HEMD, LOC125518296, LOC125523710

These steps make up the pathway: Tetrapyrrole biosynthesis I
Plant Reactome R-TUR-4827054; GO: tetrapyrrole biosynthetic process (GO:0033014)

Part of: Cofactor biosyntheses